MapMan bin: Vesicle trafficking > retrograde trafficking > vesicle tethering > DSL1 tethering complex
Species: Spirodela polyrhiza
Database: MapMan bin assignment (MapMan store resource 545)
Identifier: 22.2.3.2
Parent bin: Vesicle trafficking > retrograde trafficking > vesicle tethering
Child terms with annotated genes: Vesicle trafficking > retrograde trafficking > vesicle tethering > DSL1 tethering complex > component MAG2 (1); Vesicle trafficking > retrograde trafficking > vesicle tethering > DSL1 tethering complex > component MIP1 (1); Vesicle trafficking > retrograde trafficking > vesicle tethering > DSL1 tethering complex > component MIP2 (1); Vesicle trafficking > retrograde trafficking > vesicle tethering > DSL1 tethering complex > component MIP3 (1)

Vesicle trafficking > retrograde trafficking > vesicle tethering > DSL1 tethering complex > component MAG2 (1):
spipo20g0034500

Vesicle trafficking > retrograde trafficking > vesicle tethering > DSL1 tethering complex > component MIP1 (1):
- spipo12g0000700

Vesicle trafficking > retrograde trafficking > vesicle tethering > DSL1 tethering complex > component MIP2 (1):
- spipo1g0102200

Vesicle trafficking > retrograde trafficking > vesicle tethering > DSL1 tethering complex > component MIP3 (1):
spipo29g0010800
